Ubiquinone biosynthesis in Azoarcus olearius

Class: Cofactor biosynthesis. Proteins placed by automatic annotation (unreviewed entries).

Member: 2-methoxy-6-polyprenyl-1,4-benzoquinol methylase (EC 2.1.1.201); demethylmenaquinone methyltransferase (EC 2.1.1.163). Genes: ubiE1 (azo0162, A1K1S5), ubiE2 (azo3949, A1KCK9)
  a 2-methoxy-6-(all-trans-polyprenyl)benzene-1,4-diol + S-adenosyl-L-methionine = a 5-methoxy-2-methyl-3-(all-trans-polyprenyl)benzene-1,4-diol + S-adenosyl-L-homocysteine + H(+) [RHEA:28286]
  a 2-demethylmenaquinol + S-adenosyl-L-methionine = a menaquinol + S-adenosyl-L-homocysteine + H(+) [RHEA:42640]
Other members. Genes: ubiJ (azo0161, A1K1S4), ubiT (azo0372, A1K2D4), ubiV (azo0373, A1K2D5), ubiU (azo0374, A1K2D6), ubiB (azo0377, A1K2D9), azo0723 (A1K3D5), ubiH (azo2891, A1K9K2), ubiK (azo3737, A1KBZ7)
